One subsystem of EMBL GEMs Pseudoalteromonas atlantica T6c, a genome-scale metabolic model of Pseudoalteromonas atlantica T6c: 180 reactions and 20 genes (part 2 of 2).
The model file names no subsystems; reactions are grouped by the subsystem or pathway that their identifiers have in BiGG, VMH, KEGG or MetaCyc, so a group may be only a fragment of its pathway.

- 2-Acyl-sn-glycero-3-phosphoglycerol (n-C18:1) + H2O → Glycerophosphoglycerol + H+ + Octadecenoate (n-C18:1) in the cytosol. Lysophospholipase L2 (2-acylglycerophosphoglycerol, n-C18:1), encoded by WP_041713369.1.
- H2O + Phosphatidylglycerophosphate (didodecanoyl, n-C12:0) → Phosphatidylglycerol (didodecanoyl, n-C12:0) + Phosphate in the periplasm. Phosphatidylglycerol phosphate phosphatase (periplasm, n-C14:0) (EC 3.1.3.27), encoded by WP_011574165.1.
- 2 Phosphatidylglycerol (didodecanoyl, n-C12:0) ⇌ Cardiolipin (tetradodecanoyl, n-C12:0) + Glycerol in the periplasm. Cardiolipin synthase (periplasmic, n-C12:0), encoded by WP_011574306.1 or WP_011576452.1.
- Cardiolipin (tetradodecanoyl, n-C12:0) + H2O → H+ + 1,2-didodecanoyl-sn-glycerol 3-phosphate + Phosphatidylglycerol (didodecanoyl, n-C12:0) in the periplasm. Cardiolipin hydrolase (periplasm, n-C12:0), no gene assigned.
- H2O + 1,2-didodecanoyl-sn-glycerol 3-phosphate → 2-dodecanoyl-sn-glycerol 3-phosphate + Dodecanoate (n-C12:0) in the periplasm. Phospholipase A1 (phosphatidate, n-C12:0) (periplasm) (EC 3.1.1.32), encoded by WP_011574887.1.
- H2O + 1,2-didodecanoyl-sn-glycerol 3-phosphate → 1-dodecanoyl-sn-glycerol 3-phosphate + Dodecanoate (n-C12:0) + H+ in the periplasm. Phospholipase A2 (phosphatidate, n-C12:0) (periplasm) (EC 3.1.1.4), encoded by WP_011574887.1.
- 1-dodecanoyl-sn-glycerol 3-phosphate + H2O → Dodecanoate (n-C12:0) + Glycerol 3-phosphate + H+ in the periplasm. Lysophospholipase L1 (2-acylglycerophosphotidate, n-C12:0) (periplasm) (EC 3.1.1.5), encoded by WP_011575678.1.
- H2O + Phosphatidylglycerol (didodecanoyl, n-C12:0) → 2-Acyl-sn-glycero-3-phosphoglycerol (n-C12:0) + Dodecanoate (n-C12:0) + H+ in the periplasm. Phospholipase A1 (phosphatidylglycerol, n-C12:0) (periplasm), encoded by WP_011574887.1.
- H2O + Phosphatidylglycerol (didodecanoyl, n-C12:0) → 1-Acyl-sn-glycero-3-phosphoglycerol (n-C12:0) + Dodecanoate (n-C12:0) + H+ in the periplasm. Phospholipase A2 (phosphatidylglycerol, n-C12:0) (periplasm), encoded by WP_011574887.1.
- 1-Acyl-sn-glycero-3-phosphoglycerol (n-C12:0) + H2O → Dodecanoate (n-C12:0) + Glycerophosphoglycerol + H+ in the periplasm. Lysophospholipase L1 (2-acylglycerophosphoglycerol, n-C12:0) (periplasm), encoded by WP_011575678.1.
- Glycerophosphoglycerol + H2O → Glycerol + Glycerol 3-phosphate + H+ in the periplasm. Glycerophosphodiester phosphodiesterase (Glycerophosphoglycerol) (EC 3.1.4.46), encoded by WP_011574242.1.
- 2 Phosphatidylglycerol (ditetradecanoyl, n-C14:0) ⇌ Cardiolipin (tetratetradecanoyl, n-C14:0) + Glycerol in the periplasm. Cardiolipin synthase (periplasmic, n-C14:0), encoded by WP_011574306.1 or WP_011576452.1.
- Cardiolipin (tetratetradecanoyl, n-C14:0) + H2O → H+ + 1,2-ditetradecanoyl-sn-glycerol 3-phosphate + Phosphatidylglycerol (ditetradecanoyl, n-C14:0) in the periplasm. Cardiolipin hydrolase (periplasm, n-C14:0), no gene assigned.
- H2O + 1,2-ditetradecanoyl-sn-glycerol 3-phosphate → 2-tetradecanoyl-sn-glycerol 3-phosphate + Tetradecanoate (n-C14:0) in the periplasm. Phospholipase A1 (phosphatidate, n-C14:0) (periplasm) (EC 3.1.1.32), encoded by WP_011574887.1.
- H2O + 1,2-ditetradecanoyl-sn-glycerol 3-phosphate → 1-tetradecanoyl-sn-glycerol 3-phosphate + H+ + Tetradecanoate (n-C14:0) in the periplasm. Phospholipase A2 (phosphatidate, n-C14:0) (periplasm) (EC 3.1.1.4), encoded by WP_011574887.1.
- 1-tetradecanoyl-sn-glycerol 3-phosphate + H2O → Glycerol 3-phosphate + H+ + Tetradecanoate (n-C14:0) in the periplasm. Lysophospholipase L1 (2-acylglycerophosphotidate, n-C14:0) (periplasm) (EC 3.1.1.5), encoded by WP_011575678.1.
- H2O + Phosphatidylglycerol (ditetradecanoyl, n-C14:0) → 2-Acyl-sn-glycero-3-phosphoglycerol (n-C14:0) + H+ + Tetradecanoate (n-C14:0) in the periplasm. Phospholipase A1 (phosphatidylglycerol, n-C14:0) (periplasm), encoded by WP_011574887.1.
- H2O + Phosphatidylglycerol (ditetradecanoyl, n-C14:0) → 1-Acyl-sn-glycero-3-phosphoglycerol (n-C14:0) + H+ + Tetradecanoate (n-C14:0) in the periplasm. Phospholipase A2 (phosphatidylglycerol, n-C14:0) (periplasm), encoded by WP_011574887.1.
- 1-Acyl-sn-glycero-3-phosphoglycerol (n-C14:0) + H2O → Glycerophosphoglycerol + H+ + Tetradecanoate (n-C14:0) in the periplasm. Lysophospholipase L1 (2-acylglycerophosphoglycerol, n-C14:0) (periplasm), encoded by WP_011575678.1.
- 2 Phosphatidylglycerol (ditetradec-7-enoyl, n-C14:1) ⇌ Cardiolipin (tetratetradec-7-enoyl, n-C14:1) + Glycerol in the periplasm. Cardiolipin synthase (periplasmic, n-C14:1), encoded by WP_011574306.1 or WP_011576452.1.
- Cardiolipin (tetratetradec-7-enoyl, n-C14:1) + H2O → H+ + 1,2-ditetradec-7-enoyl-sn-glycerol 3-phosphate + Phosphatidylglycerol (ditetradec-7-enoyl, n-C14:1) in the periplasm. Cardiolipin hydrolase (periplasm, n-C14:1), no gene assigned.
- H2O + 1,2-ditetradec-7-enoyl-sn-glycerol 3-phosphate → 2-tetradec-7-enoyl-sn-glycerol 3-phosphate + Tetradecenoate (n-C14:1) in the periplasm. Phospholipase A1 (phosphatidate, n-C14:1) (periplasm) (EC 3.1.1.32), encoded by WP_011574887.1.
- H2O + 1,2-ditetradec-7-enoyl-sn-glycerol 3-phosphate → 1-tetradec-7-enoyl-sn-glycerol 3-phosphate + H+ + Tetradecenoate (n-C14:1) in the periplasm. Phospholipase A2 (phosphatidate, n-C14:1) (periplasm) (EC 3.1.1.4), encoded by WP_011574887.1.
- 1-tetradec-7-enoyl-sn-glycerol 3-phosphate + H2O → Glycerol 3-phosphate + H+ + Tetradecenoate (n-C14:1) in the periplasm. Lysophospholipase L1 (2-acylglycerophosphotidate, n-C14:1) (periplasm) (EC 3.1.1.5), encoded by WP_011575678.1.
- H2O + Phosphatidylglycerol (ditetradec-7-enoyl, n-C14:1) → 2-Acyl-sn-glycero-3-phosphoglycerol (n-C14:1) + H+ + Tetradecenoate (n-C14:1) in the periplasm. Phospholipase A1 (phosphatidylglycerol, n-C14:1) (periplasm), encoded by WP_011574887.1.
- H2O + Phosphatidylglycerol (ditetradec-7-enoyl, n-C14:1) → 1-Acyl-sn-glycero-3-phosphoglycerol (n-C14:1) + H+ + Tetradecenoate (n-C14:1) in the periplasm. Phospholipase A2 (phosphatidylglycerol, n-C14:1) (periplasm), encoded by WP_011574887.1.
- 1-Acyl-sn-glycero-3-phosphoglycerol (n-C14:1) + H2O → Glycerophosphoglycerol + H+ + Tetradecenoate (n-C14:1) in the periplasm. Lysophospholipase L1 (2-acylglycerophosphoglycerol, n-C14:1) (periplasm), encoded by WP_011575678.1.
- 2 Phosphatidylglycerol (dihexadecanoyl, n-C16:0) ⇌ Cardiolipin (tetrahexadecanoyl, n-C16:0) + Glycerol in the periplasm. Cardiolipin synthase (periplasmic, n-C16:0), encoded by WP_011574306.1 or WP_011576452.1.
- Cardiolipin (tetrahexadecanoyl, n-C16:0) + H2O → H+ + 1,2-dihexadecanoyl-sn-glycerol 3-phosphate + Phosphatidylglycerol (dihexadecanoyl, n-C16:0) in the periplasm. Cardiolipin hydrolase (periplasm, n-C16:0), no gene assigned.
- H2O + 1,2-dihexadecanoyl-sn-glycerol 3-phosphate → 2-hexadecanoyl-sn-glycerol 3-phosphate + Hexadecanoate (n-C16:0) in the periplasm. Phospholipase A1 (phosphatidate, n-C16:0) (periplasm) (EC 3.1.1.32), encoded by WP_011574887.1.
- H2O + 1,2-dihexadecanoyl-sn-glycerol 3-phosphate → 1-hexadecanoyl-sn-glycerol 3-phosphate + H+ + Hexadecanoate (n-C16:0) in the periplasm. Phospholipase A2 (phosphatidate, n-C16:0) (periplasm) (EC 3.1.1.4), encoded by WP_011574887.1.
- 1-hexadecanoyl-sn-glycerol 3-phosphate + H2O → Glycerol 3-phosphate + H+ + Hexadecanoate (n-C16:0) in the periplasm. Lysophospholipase L1 (2-acylglycerophosphotidate, n-C16:0) (periplasm) (EC 3.1.1.5), encoded by WP_011575678.1.
- H2O + Phosphatidylglycerol (dihexadecanoyl, n-C16:0) → 2-Acyl-sn-glycero-3-phosphoglycerol (n-C16:0) + H+ + Hexadecanoate (n-C16:0) in the periplasm. Phospholipase A1 (phosphatidylglycerol, n-C16:0) (periplasm), encoded by WP_011574887.1.
- H2O + Phosphatidylglycerol (dihexadecanoyl, n-C16:0) → 1-Acyl-sn-glycero-3-phosphoglycerol (n-C16:0) + H+ + Hexadecanoate (n-C16:0) in the periplasm. Phospholipase A2 (phosphatidylglycerol, n-C16:0) (periplasm), encoded by WP_011574887.1.
- 1-Acyl-sn-glycero-3-phosphoglycerol (n-C16:0) + H2O → Glycerophosphoglycerol + H+ + Hexadecanoate (n-C16:0) in the periplasm. Lysophospholipase L1 (2-acylglycerophosphoglycerol, n-C16:0) (periplasm), encoded by WP_011575678.1.
- 2 Phosphatidylglycerol (dihexadec-9-enoyl, n-C16:1) ⇌ Cardiolipin (tetrahexadec-9-enoyl, n-C16:1) + Glycerol in the periplasm. Cardiolipin synthase (periplasmic, n-C16:1), encoded by WP_011574306.1 or WP_011576452.1.
- Cardiolipin (tetrahexadec-9-enoyl, n-C16:1) + H2O → H+ + 1,2-dihexadec-9-enoyl-sn-glycerol 3-phosphate + Phosphatidylglycerol (dihexadec-9-enoyl, n-C16:1) in the periplasm. Cardiolipin hydrolase (periplasm, n-C16:1), no gene assigned.
- H2O + 1,2-dihexadec-9-enoyl-sn-glycerol 3-phosphate → 2-hexadec-9-enoyl-sn-glycerol 3-phosphate + Hexadecenoate (n-C16:1) in the periplasm. Phospholipase A1 (phosphatidate, n-C16:1) (periplasm), encoded by WP_011574887.1.
- H2O + 1,2-dihexadec-9-enoyl-sn-glycerol 3-phosphate → 1-hexadec-9-enoyl-sn-glycerol 3-phosphate + H+ + Hexadecenoate (n-C16:1) in the periplasm. Phospholipase A2 (phosphatidate, n-C16:1) (periplasm), encoded by WP_011574887.1.
- 1-hexadec-9-enoyl-sn-glycerol 3-phosphate + H2O → Glycerol 3-phosphate + H+ + Hexadecenoate (n-C16:1) in the periplasm. Lysophospholipase L1 (2-acylglycerophosphotidate, n-C16:1) (periplasm), encoded by WP_011575678.1.
- H2O + Phosphatidylglycerol (dihexadec-9-enoyl, n-C16:1) → 2-Acyl-sn-glycero-3-phosphoglycerol (n-C16:1) + H+ + Hexadecenoate (n-C16:1) in the periplasm. Phospholipase A1 (phosphatidylglycerol, n-C16:1) (periplasm), encoded by WP_011574887.1.
- H2O + Phosphatidylglycerol (dihexadec-9-enoyl, n-C16:1) → 1-Acyl-sn-glycero-3-phosphoglycerol (n-C16:1) + H+ + Hexadecenoate (n-C16:1) in the periplasm. Phospholipase A2 (phosphatidylglycerol, n-C16:1) (periplasm), encoded by WP_011574887.1.
- 1-Acyl-sn-glycero-3-phosphoglycerol (n-C16:1) + H2O → Glycerophosphoglycerol + H+ + Hexadecenoate (n-C16:1) in the periplasm. Lysophospholipase L1 (2-acylglycerophosphoglycerol, n-C16:1) (periplasm), encoded by WP_011575678.1.
- 2 Phosphatidylglycerol (dioctadecanoyl, n-C18:0) ⇌ Cardiolipin (tetraoctadecanoyl, n-C18:0) + Glycerol in the periplasm. Cardiolipin synthase (periplasmic, n-C18:0), encoded by WP_011574306.1 or WP_011576452.1.
- Cardiolipin (tetraoctadecanoyl, n-C18:0) + H2O → H+ + 1,2-dioctadecanoyl-sn-glycerol 3-phosphate + Phosphatidylglycerol (dioctadecanoyl, n-C18:0) in the periplasm. Cardiolipin hydrolase (periplasm, n-C18:0), no gene assigned.
- H2O + 1,2-dioctadecanoyl-sn-glycerol 3-phosphate → 2-octadecanoyl-sn-glycerol 3-phosphate + Octadecanoate (n-C18:0) in the periplasm. Phospholipase A1 (phosphatidate, n-C18:0) (periplasm) (EC 3.1.1.32), encoded by WP_011574887.1.
- H2O + 1,2-dioctadecanoyl-sn-glycerol 3-phosphate → 1-octadecanoyl-sn-glycerol 3-phosphate + H+ + Octadecanoate (n-C18:0) in the periplasm. Phospholipase A2 (phosphatidate, n-C18:0) (periplasm) (EC 3.1.1.4), encoded by WP_011574887.1.
- 1-octadecanoyl-sn-glycerol 3-phosphate + H2O → Glycerol 3-phosphate + H+ + Octadecanoate (n-C18:0) in the periplasm. Lysophospholipase L1 (2-acylglycerophosphotidate, n-C18:0) (periplasm) (EC 3.1.1.5), encoded by WP_011575678.1.
- H2O + Phosphatidylglycerol (dioctadecanoyl, n-C18:0) → 2-Acyl-sn-glycero-3-phosphoglycerol (n-C18:0) + H+ + Octadecanoate (n-C18:0) in the periplasm. Phospholipase A1 (phosphatidylglycerol, n-C18:0) (periplasm), encoded by WP_011574887.1.
- H2O + Phosphatidylglycerol (dioctadecanoyl, n-C18:0) → 1-Acyl-sn-glycero-3-phosphoglycerol (n-C18:0) + H+ + Octadecanoate (n-C18:0) in the periplasm. Phospholipase A2 (phosphatidylglycerol, n-C18:0) (periplasm), encoded by WP_011574887.1.
- 1-Acyl-sn-glycero-3-phosphoglycerol (n-C18:0) + H2O → Glycerophosphoglycerol + H+ + Octadecanoate (n-C18:0) in the periplasm. Lysophospholipase L1 (2-acylglycerophosphoglycerol, n-C18:0) (periplasm), encoded by WP_011575678.1.
- 2 Phosphatidylglycerol (dioctadec-11-enoyl, n-C18:1) ⇌ Cardiolipin (tetraoctadec-11-enoyl, n-C18:1) + Glycerol in the periplasm. Cardiolipin synthase (periplasmic, n-C18:1), encoded by WP_011574306.1 or WP_011576452.1.
- Cardiolipin (tetraoctadec-11-enoyl, n-C18:1) + H2O → H+ + 1,2-dioctadec-11-enoyl-sn-glycerol 3-phosphate + Phosphatidylglycerol (dioctadec-11-enoyl, n-C18:1) in the periplasm. Cardiolipin hydrolase (periplasm, n-C18:1), no gene assigned.
- H2O + 1,2-dioctadec-11-enoyl-sn-glycerol 3-phosphate → 2-octadec-11-enoyl-sn-glycerol 3-phosphate + Octadecenoate (n-C18:1) in the periplasm. Phospholipase A1 (phosphatidate, n-C18:1) (periplasm), encoded by WP_011574887.1.
- H2O + 1,2-dioctadec-11-enoyl-sn-glycerol 3-phosphate → 1-octadec-11-enoyl-sn-glycerol 3-phosphate + H+ + Octadecenoate (n-C18:1) in the periplasm. Phospholipase A2 (phosphatidate, n-C18:1) (periplasm), encoded by WP_011574887.1.
- 1-octadec-11-enoyl-sn-glycerol 3-phosphate + H2O → Glycerol 3-phosphate + H+ + Octadecenoate (n-C18:1) in the periplasm. Lysophospholipase L1 (2-acylglycerophosphotidate, n-C18:1) (periplasm), encoded by WP_011575678.1.
- H2O + Phosphatidylglycerol (dioctadec-11-enoyl, n-C18:1) → 2-Acyl-sn-glycero-3-phosphoglycerol (n-C18:1) + H+ + Octadecenoate (n-C18:1) in the periplasm. Phospholipase A1 (phosphatidylglycerol, n-C18:1) (periplasm), encoded by WP_011574887.1.
- H2O + Phosphatidylglycerol (dioctadec-11-enoyl, n-C18:1) → 1-Acyl-sn-glycero-3-phosphoglycerol (n-C18:1) + H+ + Octadecenoate (n-C18:1) in the periplasm. Phospholipase A2 (phosphatidylglycerol, n-C18:1) (periplasm), encoded by WP_011574887.1.
- 1-Acyl-sn-glycero-3-phosphoglycerol (n-C18:1) + H2O → Glycerophosphoglycerol + H+ + Octadecenoate (n-C18:1) in the periplasm. Lysophospholipase L1 (2-acylglycerophosphoglycerol, n-C18:1) (periplasm), encoded by WP_011575678.1.
- H2O + Phosphatidylglycerophosphate (ditetradecanoyl, n-C14:0) → Phosphatidylglycerol (ditetradecanoyl, n-C14:0) + Phosphate in the periplasm. Phosphatidylglycerol phosphate phosphatase (periplasm, n-C14:0), encoded by WP_011574165.1.
- H2O + Phosphatidylglycerophosphate (ditetradec-7-enoyl, n-C14:1) → Phosphatidylglycerol (ditetradec-7-enoyl, n-C14:1) + Phosphate in the periplasm. Phosphatidylglycerol phosphate phosphatase (periplasm, n-C14:1), encoded by WP_011574165.1.
- H2O + Phosphatidylglycerophosphate (dihexadecanoyl, n-C16:0) → Phosphatidylglycerol (dihexadecanoyl, n-C16:0) + Phosphate in the periplasm. Phosphatidylglycerol phosphate phosphatase (periplasm, n-C16:0) (EC 3.1.3.27), encoded by WP_011574165.1.
- H2O + Phosphatidylglycerophosphate (dihexadec-9-enoyl, n-C16:1) → Phosphatidylglycerol (dihexadec-9-enoyl, n-C16:1) + Phosphate in the periplasm. Phosphatidylglycerol phosphate phosphatase (periplasm, n-C16:1) (EC 3.1.3.27), encoded by WP_011574165.1.
- H2O + Phosphatidylglycerophosphate (dioctadecanoyl, n-C18:0) → Phosphatidylglycerol (dioctadecanoyl, n-C18:0) + Phosphate in the periplasm. Phosphatidylglycerol phosphate phosphatase (periplasm, n-C18:0) (EC 3.1.3.27), encoded by WP_011574165.1.
- H2O + Phosphatidylglycerophosphate (dioctadec-11-enoyl, n-C18:1) → Phosphatidylglycerol (dioctadec-11-enoyl, n-C18:1) + Phosphate in the periplasm. Phosphatidylglycerol phosphate phosphatase (periplasm, n-C18:1) (EC 3.1.3.27), encoded by WP_011574165.1.
- H2O + Phosphatidylethanolamine (didodecanoyl, n-C12:0) → 2-Acyl-sn-glycero-3-phosphoethanolamine (n-C12:0) + Dodecanoate (n-C12:0) + H+ in the periplasm. Phospholipase A1 (phosphatidylethanolamine, n-C12:0) (periplasm), encoded by WP_011574887.1.
- H2O + Phosphatidylethanolamine (ditetradecanoyl, n-C14:0) → 2-Acyl-sn-glycero-3-phosphoethanolamine (n-C14:0) + H+ + Tetradecanoate (n-C14:0) in the periplasm. Phospholipase A1 (phosphatidylethanolamine, n-C14:0) (periplasm), encoded by WP_011574887.1.
- H2O + Phosphatidylethanolamine (ditetradec-7-enoyl, n-C14:1) → 2-Acyl-sn-glycero-3-phosphoethanolamine (n-C14:1) + H+ + Tetradecenoate (n-C14:1) in the periplasm. Phospholipase A1 (phosphatidylethanolamine, n-C14:1) (periplasm), encoded by WP_011574887.1.
- H2O + Phosphatidylethanolamine (dihexadecanoyl, n-C16:0) → 2-Acyl-sn-glycero-3-phosphoethanolamine (n-C16:0) + H+ + Hexadecanoate (n-C16:0) in the periplasm. Phospholipase A1 (phosphatidylethanolamine, n-C16:0) (periplasm) (EC 3.1.1.32), encoded by WP_011574887.1.
- H2O + Phosphatidylethanolamine (dihexadec-9enoyl, n-C16:1) → 2-Acyl-sn-glycero-3-phosphoethanolamine (n-C16:1) + H+ + Hexadecenoate (n-C16:1) in the periplasm. Phospholipase A1 (phosphatidylethanolamine, n-C16:1) (periplasm), encoded by WP_011574887.1.
- H2O + Phosphatidylethanolamine (dioctadecanoyl, n-C18:0) → 2-Acyl-sn-glycero-3-phosphoethanolamine (n-C18:0) + H+ + Octadecanoate (n-C18:0) in the periplasm. Phospholipase A1 (phosphatidylethanolamine, n-C18:0) (periplasm) (EC 3.1.1.32), encoded by WP_011574887.1.
- H2O + Phosphatidylethanolamine (dioctadec-11-enoyl, n-C18:1) → 2-Acyl-sn-glycero-3-phosphoethanolamine (n-C18:1) + H+ + Octadecenoate (n-C18:1) in the periplasm. Phospholipase A1 (phosphatidylethanolamine, n-C18:1) (periplasm), encoded by WP_011574887.1.
- H2O + Phosphatidylethanolamine (didodecanoyl, n-C12:0) → 1-Acyl-sn-glycero-3-phosphoethanolamine (n-C12:0) + Dodecanoate (n-C12:0) + H+ in the periplasm. Phospholipase A2 (phosphatidylethanolamine, n-C12:0) (periplasm), encoded by WP_011574887.1.
- 1-Acyl-sn-glycero-3-phosphoethanolamine (n-C12:0) + H2O → Dodecanoate (n-C12:0) + Sn-Glycero-3-phosphoethanolamine + H+ in the periplasm. Lysophospholipase L1 (2-acylglycerophosphoethanolamine, n-C12:0) (periplasm), encoded by WP_011575678.1.
- Sn-Glycero-3-phosphoethanolamine + H2O → Ethanolamine + Glycerol 3-phosphate + H+ in the periplasm. Glycerophosphodiester phosphodiesterase (Glycerophosphoethanolamine) (EC 3.1.4.46), encoded by WP_011574242.1.
- H2O + Phosphatidylethanolamine (ditetradecanoyl, n-C14:0) → 1-Acyl-sn-glycero-3-phosphoethanolamine (n-C14:0) + H+ + Tetradecanoate (n-C14:0) in the periplasm. Phospholipase A2 (phosphatidylethanolamine, n-C14:0) (periplasm), encoded by WP_011574887.1.
- 1-Acyl-sn-glycero-3-phosphoethanolamine (n-C14:0) + H2O → Sn-Glycero-3-phosphoethanolamine + H+ + Tetradecanoate (n-C14:0) in the periplasm. Lysophospholipase L1 (2-acylglycerophosphoethanolamine, n-C14:0) (periplasm), encoded by WP_011575678.1.
- H2O + Phosphatidylethanolamine (ditetradec-7-enoyl, n-C14:1) → 1-Acyl-sn-glycero-3-phosphoethanolamine (n-C14:1) + H+ + Tetradecenoate (n-C14:1) in the periplasm. Phospholipase A2 (phosphatidylethanolamine, n-C14:1) (periplasm), encoded by WP_011574887.1.
- 1-Acyl-sn-glycero-3-phosphoethanolamine (n-C14:1) + H2O → Sn-Glycero-3-phosphoethanolamine + H+ + Tetradecenoate (n-C14:1) in the periplasm. Lysophospholipase L1 (2-acylglycerophosphoethanolamine, n-C14:1) (periplasm), encoded by WP_011575678.1.
- H2O + Phosphatidylethanolamine (dihexadecanoyl, n-C16:0) → 1-Acyl-sn-glycero-3-phosphoethanolamine (n-C16:0) + H+ + Hexadecanoate (n-C16:0) in the periplasm. Phospholipase A2 (phosphatidylethanolamine, n-C16:0) (periplasm), encoded by WP_011574887.1.
- 1-Acyl-sn-glycero-3-phosphoethanolamine (n-C16:0) + H2O → Sn-Glycero-3-phosphoethanolamine + H+ + Hexadecanoate (n-C16:0) in the periplasm. Lysophospholipase L1 (2-acylglycerophosphoethanolamine, n-C16:0) (periplasm), encoded by WP_011575678.1.
- H2O + Phosphatidylethanolamine (dihexadec-9enoyl, n-C16:1) → 1-Acyl-sn-glycero-3-phosphoethanolamine (n-C16:1) + H+ + Hexadecenoate (n-C16:1) in the periplasm. Phospholipase A2 (phosphatidylethanolamine, n-C16:1) (periplasm), encoded by WP_011574887.1.
- 1-Acyl-sn-glycero-3-phosphoethanolamine (n-C16:1) + H2O → Sn-Glycero-3-phosphoethanolamine + H+ + Hexadecenoate (n-C16:1) in the periplasm. Lysophospholipase L1 (2-acylglycerophosphoethanolamine, n-C16:1) (periplasm), encoded by WP_011575678.1.
- H2O + Phosphatidylethanolamine (dioctadecanoyl, n-C18:0) → 1-Acyl-sn-glycero-3-phosphoethanolamine (n-C18:0) + H+ + Octadecanoate (n-C18:0) in the periplasm. Phospholipase A2 (phosphatidylethanolamine, n-C18:0) (periplasm), encoded by WP_011574887.1.
- 1-Acyl-sn-glycero-3-phosphoethanolamine (n-C18:0) + H2O → Sn-Glycero-3-phosphoethanolamine + H+ + Octadecanoate (n-C18:0) in the periplasm. Lysophospholipase L1 (2-acylglycerophosphoethanolamine, n-C18:0) (periplasm), encoded by WP_011575678.1.
- H2O + Phosphatidylethanolamine (dioctadec-11-enoyl, n-C18:1) → 1-Acyl-sn-glycero-3-phosphoethanolamine (n-C18:1) + H+ + Octadecenoate (n-C18:1) in the periplasm. Phospholipase A2 (phosphatidylethanolamine, n-C18:1) (periplasm), encoded by WP_011574887.1.
- 1-Acyl-sn-glycero-3-phosphoethanolamine (n-C18:1) + H2O → Sn-Glycero-3-phosphoethanolamine + H+ + Octadecenoate (n-C18:1) in the periplasm. Lysophospholipase L1 (2-acylglycerophosphoethanolamine, n-C18:1) (periplasm), encoded by WP_011575678.1.

Subsystem: Glycerophospholipid metabolism